Organism: Amblyomma cajennense. Proteins placed by automatic annotation (unreviewed entries).

Member: cytochrome-c oxidase (EC 7.1.1.9). Genes: CO1 (L7PCC8), A0A1C8FMU9, COI (A0A2D0XQB3), COX1 (A0A386HUT1)
  4 Fe(II)-[cytochrome c] + O2 + 8 H(+)(in) = 4 Fe(III)-[cytochrome c] + 2 H2O + 4 H(+)(out) [RHEA:11436]
Other members. Genes: A0A023FF23, A0A023FG81, A0A023FH39, A0A023FH45, A0A023FHX2, A0A023FMU6, A0A023FQT8

Pathway: oxidative phosphorylation (energy metabolism) in Amblyomma cajennense.
